Organism: Medicago truncatula
Source: MapMan bin assignment (PLAZA 5.0)

Genes assigned to this bin (1):
- Medtr7g109530

MapMan bin: Protein homeostasis > proteolysis > serine-type peptidase activities > S9-class plastidial glutamyl peptidase (CGEP)
Identifier: 19.4.2.10
Parent bin: Protein homeostasis > proteolysis > serine-type peptidase activities
